A KEGG organism pathway
Organism: Gordonia terrae (Prokaryotes > Bacteria > Actinomycetota > Gordonia)
Genes are placed on KEGG's reference pathway by orthology. The organism may not use every step.

## Reaction sequence 1
1) Propanoyl-CoA => (S)-Methylmalonyl-CoA. ATP + Propanoyl-CoA + HCO3- <=> ADP + Orthophosphate + (S)-Methylmalonyl-CoA (R01859, EC 6.4.1.3). Catalysed by acetyl-CoA/propionyl-CoA/long-chain acyl-CoA carboxylase, biotin carboxylase, biotin carboxyl carrier protein: BCM27_09555; acetyl-CoA/propionyl-CoA carboxylase carboxyl transferase subunit: BCM27_16015; propionyl-CoA/long-chain acyl-CoA carboxylase carboxyl transferase subunit: BCM27_09595; acyl-CoA carboxylase epsilon subunit: BCM27_09590.
2) (S)-Methylmalonyl-CoA <=> (R)-Methylmalonyl-CoA. (R)-Methylmalonyl-CoA <=> (S)-Methylmalonyl-CoA (R02765, EC 5.1.99.1). Catalysed by methylmalonyl-CoA/ethylmalonyl-CoA epimerase: BCM27_10120.
3) (R)-Methylmalonyl-CoA <=> Succinyl-CoA (R00833, EC 5.4.99.2). Catalysed by methylmalonyl-CoA mutase: BCM27_12445, BCM27_12450.

## Reaction sequence 2 (genes listed for only part of it)
1) L-Leucine <=> 4-Methyl-2-oxopentanoate. L-Leucine + 2-Oxoglutarate <=> 4-Methyl-2-oxopentanoate + L-Glutamate (R01090, EC 2.6.1.42). Catalysed by branched-chain amino acid aminotransferase: BCM27_15715.
2) 4-Methyl-2-oxopentanoate + Enzyme N6-(lipoyl)lysine => [Dihydrolipoyllysine-residue (2-methylpropanoyl)transferase] S-(3-methylbutanoyl)dihydrolipoyllysine. 4-Methyl-2-oxopentanoate + Thiamin diphosphate <=> 3-Methyl-1-hydroxybutyl-ThPP + CO2 (R07601, EC 1.2.4.4). Catalysed by 2-oxoisovalerate dehydrogenase E1 component subunit alpha: BCM27_24760; 2-oxoisovalerate dehydrogenase E1 component subunit beta: BCM27_24765. Then: 3-Methyl-1-hydroxybutyl-ThPP + Enzyme N6-(lipoyl)lysine <=> [Dihydrolipoyllysine-residue (2-methylpropanoyl)transferase] S-(3-methylbutanoyl)dihydrolipoyllysine + Thiamin diphosphate (R07602, EC 1.2.4.4). Catalysed by 2-oxoisovalerate dehydrogenase E1 component subunit alpha: BCM27_24760; 2-oxoisovalerate dehydrogenase E1 component subunit beta: BCM27_24765.
3) [Dihydrolipoyllysine-residue (2-methylpropanoyl)transferase] S-(3-methylbutanoyl)dihydrolipoyllysine => 3-Methylbutanoyl-CoA + Enzyme N6-(dihydrolipoyl)lysine. 3-Methylbutanoyl-CoA + Enzyme N6-(dihydrolipoyl)lysine <=> CoA + [Dihydrolipoyllysine-residue (2-methylpropanoyl)transferase] S-(3-methylbutanoyl)dihydrolipoyllysine (R04097, EC 2.3.1.168). Catalysed by 2-oxoisovalerate dehydrogenase E2 component (dihydrolipoyl transacylase): BCM27_24770.
4) Enzyme N6-(dihydrolipoyl)lysine => Enzyme N6-(lipoyl)lysine. Enzyme N6-(dihydrolipoyl)lysine + NAD+ <=> Enzyme N6-(lipoyl)lysine + NADH + H+ (R07618, EC 1.8.1.4). Catalysed by dihydrolipoyl dehydrogenase: BCM27_03755, BCM27_24270, BCM27_24775.
5) From the product of step 3: 3-Methylbutanoyl-CoA => 3-Methylcrotonyl-CoA. 3-Methylbutanoyl-CoA + FAD <=> 3-Methylcrotonyl-CoA + FADH2 (R04095, EC 1.3.8.7). Catalysed by acyl-CoA dehydrogenase: BCM27_02665, BCM27_04995, BCM27_06860, BCM27_08805, BCM27_17685, BCM27_17950, BCM27_19025, BCM27_19740, BCM27_23415, BCM27_23825, BCM27_25050.
6) 3-Methylcrotonyl-CoA => 3-Methylglutaconyl-CoA. ATP + 3-Methylcrotonyl-CoA + HCO3- <=> ADP + Orthophosphate + 3-Methylglutaconyl-CoA (R04138, EC 6.4.1.4). Catalysed by 3-methylcrotonyl-CoA carboxylase alpha subunit: BCM27_07320; 3-methylcrotonyl-CoA carboxylase beta subunit: BCM27_07315.
7) 3-Methylglutaconyl-CoA <=> (S)-3-Hydroxy-3-methylglutaryl-CoA. Reaction R02085. No gene is listed for this step.
8) (S)-3-Hydroxy-3-methylglutaryl-CoA => Acetoacetate. (S)-3-Hydroxy-3-methylglutaryl-CoA <=> Acetyl-CoA + Acetoacetate (R01360, EC 4.1.3.4). Catalysed by hydroxymethylglutaryl-CoA lyase: BCM27_06740, BCM27_14520.

## Further reactions
3-Methyl-2-oxobutanoic acid + Thiamin diphosphate => 2-Methyl-1-hydroxypropyl-ThPP. 3-Methyl-2-oxobutanoic acid + Thiamin diphosphate <=> 2-Methyl-1-hydroxypropyl-ThPP + CO2 (R07599, EC 1.2.4.4). Catalysed by 2-oxoisovalerate dehydrogenase E1 component subunit alpha: BCM27_24760; 2-oxoisovalerate dehydrogenase E1 component subunit beta: BCM27_24765.
2-Methyl-1-hydroxypropyl-ThPP + Enzyme N6-(lipoyl)lysine <=> [Dihydrolipoyllysine-residue (2-methylpropanoyl)transferase] S-(2-methylpropanoyl)dihydrolipoyllysine + Thiamin diphosphate (R07600, EC 1.2.4.4). Catalysed by 2-oxoisovalerate dehydrogenase E1 component subunit alpha: BCM27_24760; 2-oxoisovalerate dehydrogenase E1 component subunit beta: BCM27_24765.
(S)-3-Methyl-2-oxopentanoic acid + Thiamin diphosphate => 2-Methyl-1-hydroxybutyl-ThPP. (S)-3-Methyl-2-oxopentanoic acid + Thiamin diphosphate <=> 2-Methyl-1-hydroxybutyl-ThPP + CO2 (R07603, EC 1.2.4.4). Catalysed by 2-oxoisovalerate dehydrogenase E1 component subunit alpha: BCM27_24760; 2-oxoisovalerate dehydrogenase E1 component subunit beta: BCM27_24765.
Enzyme N6-(lipoyl)lysine + 2-Methyl-1-hydroxybutyl-ThPP => [Dihydrolipoyllysine-residue (2-methylpropanoyl)transferase] S-(2-methylbutanoyl)dihydrolipoyllysine + Thiamin diphosphate. 2-Methyl-1-hydroxybutyl-ThPP + Enzyme N6-(lipoyl)lysine <=> [Dihydrolipoyllysine-residue (2-methylpropanoyl)transferase] S-(2-methylbutanoyl)dihydrolipoyllysine + Thiamin diphosphate (R07604, EC 1.2.4.4). Catalysed by 2-oxoisovalerate dehydrogenase E1 component subunit alpha: BCM27_24760; 2-oxoisovalerate dehydrogenase E1 component subunit beta: BCM27_24765.
[Dihydrolipoyllysine-residue (2-methylpropanoyl)transferase] S-(2-methylbutanoyl)dihydrolipoyllysine => (S)-2-Methylbutanoyl-CoA + Enzyme N6-(dihydrolipoyl)lysine. (S)-2-Methylbutanoyl-CoA + Enzyme N6-(dihydrolipoyl)lysine <=> CoA + [Dihydrolipoyllysine-residue (2-methylpropanoyl)transferase] S-(2-methylbutanoyl)dihydrolipoyllysine (R03174, EC 2.3.1.168). Catalysed by 2-oxoisovalerate dehydrogenase E2 component (dihydrolipoyl transacylase): BCM27_24770.
(S)-2-Methylbutanoyl-CoA => 2-Methylbut-2-enoyl-CoA. (S)-2-Methylbutanoyl-CoA + Acceptor <=> 2-Methylbut-2-enoyl-CoA + Reduced acceptor (R03172, EC 1.3.8.5, 1.3.8.7). Catalysed by acyl-CoA dehydrogenase: BCM27_02665, BCM27_04995, BCM27_06860, BCM27_08805, BCM27_17685, BCM27_17950, BCM27_19025, BCM27_19740, BCM27_23415, BCM27_23825, BCM27_25050; short-chain 2-methylacyl-CoA dehydrogenase: BCM27_07325.
2-Methylbut-2-enoyl-CoA => (2S,3S)-3-Hydroxy-2-methylbutanoyl-CoA. (2S,3S)-3-Hydroxy-2-methylbutanoyl-CoA <=> 2-Methylbut-2-enoyl-CoA + H2O (R04204, EC 4.2.1.17). Catalysed by enoyl-CoA hydratase: BCM27_05005, BCM27_16835, BCM27_21650; 3-hydroxyacyl-CoA dehydrogenase / enoyl-CoA hydratase / 3-hydroxybutyryl-CoA epimerase: BCM27_17615, BCM27_23315.
(2S,3S)-3-Hydroxy-2-methylbutanoyl-CoA <=> 2-Methylacetoacetyl-CoA. (2S,3S)-3-Hydroxy-2-methylbutanoyl-CoA + NAD+ <=> 2-Methylacetoacetyl-CoA + NADH + H+ (R04203, EC 1.1.1.35). Catalysed by 3-hydroxyacyl-CoA dehydrogenase / enoyl-CoA hydratase / 3-hydroxybutyryl-CoA epimerase: BCM27_17615, BCM27_23315.
2-Methylacetoacetyl-CoA => Propanoyl-CoA + Acetyl-CoA. Propanoyl-CoA + Acetyl-CoA <=> CoA + 2-Methylacetoacetyl-CoA (R00927, EC 2.3.1.16). Catalysed by acetyl-CoA acyltransferase: BCM27_02400, BCM27_07960, BCM27_13710, BCM27_17745, BCM27_20460, BCM27_20555.
Acetyl-CoA <=> Acetoacetyl-CoA. 2 Acetyl-CoA <=> CoA + Acetoacetyl-CoA (R00238, EC 2.3.1.16, 2.3.1.9). Catalysed by acetyl-CoA C-acetyltransferase: BCM27_04600, BCM27_04915, BCM27_07985, BCM27_08520, BCM27_10125, BCM27_17180, BCM27_17610, BCM27_17630, BCM27_17730, BCM27_18935, BCM27_20440, BCM27_21640, BCM27_22405, BCM27_22950, BCM27_23320; acetyl-CoA acyltransferase: BCM27_02400, BCM27_07960, BCM27_13710, BCM27_17745, BCM27_20460, BCM27_20555.
[Dihydrolipoyllysine-residue (2-methylpropanoyl)transferase] S-(2-methylpropanoyl)dihydrolipoyllysine => 2-Methylpropanoyl-CoA + Enzyme N6-(dihydrolipoyl)lysine. 2-Methylpropanoyl-CoA + Enzyme N6-(dihydrolipoyl)lysine <=> CoA + [Dihydrolipoyllysine-residue (2-methylpropanoyl)transferase] S-(2-methylpropanoyl)dihydrolipoyllysine (R02662, EC 2.3.1.168). Catalysed by 2-oxoisovalerate dehydrogenase E2 component (dihydrolipoyl transacylase): BCM27_24770.
2-Methylpropanoyl-CoA => 2-Methylprop-2-enoyl-CoA. 2-Methylpropanoyl-CoA + Acceptor <=> 2-Methylprop-2-enoyl-CoA + Reduced acceptor (R02661, EC 1.3.8.5, 1.3.8.7). Catalysed by acyl-CoA dehydrogenase: BCM27_02665, BCM27_04995, BCM27_06860, BCM27_08805, BCM27_17685, BCM27_17950, BCM27_19025, BCM27_19740, BCM27_23415, BCM27_23825, BCM27_25050; short-chain 2-methylacyl-CoA dehydrogenase: BCM27_07325.
2-Methylprop-2-enoyl-CoA => (S)-3-Hydroxyisobutyryl-CoA. 2-Methylprop-2-enoyl-CoA + H2O <=> (S)-3-Hydroxyisobutyryl-CoA (R04224, EC 4.2.1.17). Catalysed by enoyl-CoA hydratase: BCM27_05005, BCM27_16835, BCM27_21650; 3-hydroxyacyl-CoA dehydrogenase / enoyl-CoA hydratase / 3-hydroxybutyryl-CoA epimerase: BCM27_17615, BCM27_23315.
(S)-3-Hydroxyisobutyrate <=> (S)-Methylmalonate semialdehyde. (S)-3-Hydroxyisobutyrate + NAD+ <=> (S)-Methylmalonate semialdehyde + NADH + H+ (R05066, EC 1.1.1.31). Catalysed by 3-hydroxyisobutyrate dehydrogenase: BCM27_20115.
(S)-Methylmalonate semialdehyde => Methylmalonate. (S)-Methylmalonate semialdehyde + NAD+ + H2O <=> Methylmalonate + NADH + H+ (R03869, EC 1.2.1.3). Catalysed by aldehyde dehydrogenase (NAD+): BCM27_04515, BCM27_04910, BCM27_05300, BCM27_06140, BCM27_08400, BCM27_18915, BCM27_18990, BCM27_19825, BCM27_22020, BCM27_24180.
3-Methylcrotonyl-CoA <=> 3-Hydroxyisovaleryl-CoA. 3-Hydroxyisovaleryl-CoA <=> 3-Methylcrotonyl-CoA + H2O (R04137, EC 4.2.1.17). Catalysed by enoyl-CoA hydratase: BCM27_05005, BCM27_16835, BCM27_21650; 3-hydroxyacyl-CoA dehydrogenase / enoyl-CoA hydratase / 3-hydroxybutyryl-CoA epimerase: BCM27_17615, BCM27_23315.
Acetoacetate <=> Acetoacetyl-CoA. Succinyl-CoA + Acetoacetate <=> Succinate + Acetoacetyl-CoA (R00410, EC 2.8.3.5). Catalysed by 3-oxoacid CoA-transferase subunit A: BCM27_06685, BCM27_21630; 3-oxoacid CoA-transferase subunit B: BCM27_06690, BCM27_21625.
Acetoacetate => Acetoacetyl-CoA. ATP + Acetoacetate + CoA <=> AMP + Diphosphate + Acetoacetyl-CoA (R01357, EC 6.2.1.16). Catalysed by acetoacetyl-CoA synthetase: BCM27_07345.
L-Valine <=> 3-Methyl-2-oxobutanoic acid. L-Valine + 2-Oxoglutarate <=> 3-Methyl-2-oxobutanoic acid + L-Glutamate (R01214, EC 2.6.1.42). Catalysed by branched-chain amino acid aminotransferase: BCM27_15715.
L-Valine <=> 3-Methyl-2-oxobutanoic acid. L-Valine + H2O + NAD+ <=> 3-Methyl-2-oxobutanoic acid + Ammonia + NADH + H+ (R01434, EC 1.4.1.23). Catalysed by valine dehydrogenase (NAD+): BCM27_24780.
2-Methyl-3-oxopropanoate => Propanoyl-CoA. 2-Methyl-3-oxopropanoate + CoA + NAD+ <=> Propanoyl-CoA + CO2 + NADH + H+ (R00922, EC 1.2.1.27). Catalysed by malonate-semialdehyde dehydrogenase (acetylating) / methylmalonate-semialdehyde dehydrogenase: BCM27_20125.
L-Isoleucine <=> (S)-3-Methyl-2-oxopentanoic acid. L-Isoleucine + 2-Oxoglutarate <=> (S)-3-Methyl-2-oxopentanoic acid + L-Glutamate (R02199, EC 2.6.1.42). Catalysed by branched-chain amino acid aminotransferase: BCM27_15715.

This pathway is Valine, leucine and isoleucine degradation - Gordonia terrae.
KEGG pathway gta00280
Class: Metabolism > Amino acid metabolism

## Modules complete in this genome
Propanoyl-CoA metabolism, propanoyl-CoA => succinyl-CoA (M00741)
